CFAP90: predicted functional interactions
Reactome functional interaction network. Organism: Homo sapiens.

- CFAP90 has a predicted functional interaction (classifier score) with EFHB (0.89).